Afu_reduced (panAsp-GEM): Glycerolipid metabolism
Organism: Aspergillus fumigatus
7 reactions and 1 gene.
The model file names no subsystems; reactions are grouped by the subsystem or pathway that their identifiers have in BiGG, VMH, KEGG or MetaCyc, so a group may be only a fragment of its pathway.

reaction | equation | compartment | EC | gene rule | PMID
R958: triacylglycerol acylhydrolase | H2O + Triacylglycerol => fatty acid + 1,2-Diacyl-sn-glycerol | cytoplasm | 3.1.1.3 | AFUA_2G10900 | -
R963: 1,2-diacyl-sn-glycerol acylhydrolase | H2O + 1,2-Diacyl-sn-glycerol => Monoacylglycerol + fatty acid | cytoplasm | 3.1.1.3 | AFUA_2G10900 | -
R965: 1,2-diacyl-sn-glycerol acylhydrolase | H2O + 1,2-Diacyl-sn-glycerol => Monoacylglycerol + fatty acid | cytoplasm | 3.1.1.3 | AFUA_2G10900 | -
R959: triacylglycerol acylhydrolase | H2O + Triacylglycerol => fatty acid + 1,2-Diacyl-sn-glycerol | mitochondrion | 3.1.1.3 | AFUA_2G10900 | -
R964: 1,2-diacyl-sn-glycerol acylhydrolase | H2O + 1,2-Diacyl-sn-glycerol => fatty acid + Monoacylglycerol | mitochondrion | 3.1.1.3 | AFUA_2G10900 | -
R960: triacylglycerol acylhydrolase | H2O + Triacylglycerol => fatty acid + 1,2-Diacyl-sn-glycerol | cytoplasm | 3.1.1.3 | AFUA_2G10900 | -
R2957: Diacylglycerol acylhydrolase | H2O + Diacylglycerol => Carboxylate + Monoacylglycerol | cytoplasm | 3.1.1.3, 3.1.1.79 | AFUA_2G10900 | -